A KEGG organism pathway
Organism: Candidatus Desulfovibrio trichonymphae (Prokaryotes > Bacteria > Thermodesulfobacteriota > Desulfovibrio)
Genes are placed on KEGG's reference pathway by orthology. The organism may not use every step.

Genes:
secY (RSDT_0913): preprotein translocase subunit SecY [K03076]
secE (RSDT_0289): preprotein translocase subunit SecE [K03073]
secG (RSDT_0271): preprotein translocase subunit SecG [K03075]
secD (RSDT_0718): preprotein translocase subunit SecD [K03072]
secF (RSDT_0717): preprotein translocase subunit SecF [K03074]
yajC (RSDT_0719): preprotein translocase subunit YajC [K03210]
yidC (RSDT_0176): membrane protein insertase subunit YidC [K03217]
secA (RSDT_0711): preprotein translocase subunit SecA [K03070; EC 7.4.2.8]
ffh (RSDT_0007): signal recognition particle protein [K03106; EC 3.6.5.4]
ffs (RSDT_RNA_2): signal recognition particle RNA component [K01983]
ftsY (RSDT_0147): signal recognition particle-docking protein FtsY [K03110]
tatA (RSDT_1065): Sec-independent protein translocase protein TatA [K03116]
tatC (RSDT_0989): Sec-independent protein translocase protein TatC [K03118]
lspB (RSDT_0238): signal peptidase I [K03100; EC 3.4.21.89]
lspA (RSDT_1006): signal peptidase II [K03101; EC 3.4.23.36]

The pathway described above: Protein export - Candidatus Desulfovibrio trichonymphae
KEGG pathway dtr03060
Class: Genetic Information Processing > Folding, sorting and degradation

The protein export is the active transport of proteins from the cytoplasm to the exterior of the cell, or to the periplasmic compartment in Gram-negative bacteria. The sec dependent pathway is the general protein export system that transports newly synthesized proteins into or across the cell membrane. The translocation channel is formed from a conserved trimeric membrane protein complex, called the Sec61/SecY complex. The twin-arginine translocation (Tat) pathway is another protein transport system that transports folded proteins in bacteria, archaea, and chloroplasts. Many Tat systems comprise three functionally different membrane proteins, TatA, TatB, and TatC, but TatA and TatE seem to have overlapping functions, with TatA having by far the more important role.
